XMP biosynthesis via de novo pathway in Aspergillus eucalypticola CBS 122712

Class: Purine metabolism. Proteins placed by automatic annotation (unreviewed entries).

Sub-pathway: XMP from IMP
Step 1 of 1: IMP dehydrogenase (EC 1.1.1.205). Genes: BO83DRAFT_375895 (A0A317W3U7)
  IMP + NAD(+) + H2O = XMP + NADH + H(+) [RHEA:11708]
